A pathway in Sus scrofa.


Also drawn, without a connecting line: PIK3CA; PIK3C2A; PIK3CB; PIK3C2B; PIK3CG; PIK3C2G; PIK3CD; PIK3R1; PIK3R2; PIK3R3; PIK3R4; PIK3R5; PIK3R6

Genes and proteins (13): PIK3CA, PIK3CB, PIK3CG, PIK3CD, PIK3R1, PIK3R2, PIK3R3, PIK3R4, PIK3R5, PIK3R6, PIK3C2A, PIK3C2B, PIK3C2G

This is the pathway: Phosphoinositide 3-kinase (PI3K) family
Organism: Sus scrofa. WikiPathways WP5472.
This pathway was inferred from Homo sapiens pathway WP5472.gpml (WP5472_r20261122115213) with a 100.0% conversion rate.

Lists of genes of four classes of PI3K genes.

Diagram labels: Class 1 catalytic; Class 2; Class 3; Class 1 regulatory
References:
- Leevers SJ et al. (1999) Signalling through phosphoinositide 3-kinases: the lipids take centre stage. Curr Opin Cell Biol. PMID 10209156